One subsystem of Gut microbiome atlas model msp_1130, a genome-scale metabolic model of unclassified Muribaculaceae (metagenomic species pangenome msp_1130): 3 reactions.
The model file names no subsystems; reactions are grouped by the subsystem or pathway that their identifiers have in BiGG, VMH, KEGG or MetaCyc, so a group may be only a fragment of its pathway.

- 2 NADH + O2 + 2 H+ + Anthranilyl-CoA -> H2O + 2 NAD + 2-Amino-5-oxo-cyclohex-1-enecarboxy-CoA in the cytosol. anthranilyl-CoA,NADH:oxygen oxidoreductase (de-aromatizing) (EC 1.14.13.40), no gene assigned.
- 2 NADPH + O2 + 2 H+ + Anthranilyl-CoA -> H2O + 2 NADP + 2-Amino-5-oxo-cyclohex-1-enecarboxy-CoA in the cytosol. anthranilyl-CoA,NADH:oxygen oxidoreductase (de-aromatizing) (EC 1.14.13.40), no gene assigned.
- 2 H2O + Cyanobenzene <-> NH3 + Benzoate in the cytosol. Nitrile aminohydrolase (EC 3.5.5.1), no gene assigned.

Subsystem: Aminobenzoate degradation